# Riboflavin metabolism - Acidovorax temperans
KEGG pathway atem00740
Organism: Acidovorax temperans (Prokaryotes > Bacteria > Betaproteobacteria > Acidovorax)
Projected from a reference pathway through KEGG orthologs, so not all of it need apply to this organism.
Class: Metabolism > Metabolism of cofactors and vitamins

[Riboflavin biosynthesis, plants and bacteria, GTP => riboflavin/FMN/FAD (module M00125, complete in this genome)]
1) GTP => 2,5-Diamino-6-(5-phospho-D-ribosylamino)pyrimidin-4(3H)-one. GTP + 4 H2O <=> Formate + 2,5-Diamino-6-(5-phospho-D-ribosylamino)pyrimidin-4(3H)-one + 2 Orthophosphate (R00425, EC 3.5.4.25). Catalysed by 3,4-dihydroxy 2-butanone 4-phosphate synthase / GTP cyclohydrolase II: ribBA (PQV96_12380).
2) 2,5-Diamino-6-(5-phospho-D-ribosylamino)pyrimidin-4(3H)-one => 5-Amino-6-(5'-phosphoribosylamino)uracil. 2,5-Diamino-6-(5-phospho-D-ribosylamino)pyrimidin-4(3H)-one + H2O <=> 5-Amino-6-(5'-phosphoribosylamino)uracil + Ammonia (R03459, EC 3.5.4.26). Catalysed by diaminohydroxyphosphoribosylaminopyrimidine deaminase / 5-amino-6-(5-phosphoribosylamino)uracil reductase: ribD (PQV96_04455).
3) 5-Amino-6-(5'-phosphoribosylamino)uracil => 5-Amino-6-(5'-phospho-D-ribitylamino)uracil. 5-Amino-6-(5'-phospho-D-ribitylamino)uracil + NADP+ <=> 5-Amino-6-(5'-phosphoribosylamino)uracil + NADPH + H+ (R03458, EC 1.1.1.193). Catalysed by diaminohydroxyphosphoribosylaminopyrimidine deaminase / 5-amino-6-(5-phosphoribosylamino)uracil reductase: ribD.
4) 5-Amino-6-(5'-phospho-D-ribitylamino)uracil => 5-Amino-6-(1-D-ribitylamino)uracil. 5-Amino-6-(5'-phospho-D-ribitylamino)uracil + H2O <=> 5-Amino-6-(1-D-ribitylamino)uracil + Orthophosphate (R07280, EC 3.1.3.104). Catalysed by FMN hydrolase / 5-amino-6-(5-phospho-D-ribitylamino)uracil phosphatase: PQV96_07930.
5) New starting compound: D-Ribulose 5-phosphate => L-3,4-Dihydroxybutan-2-one 4-phosphate. D-Ribulose 5-phosphate <=> L-3,4-Dihydroxybutan-2-one 4-phosphate + Formate (R07281, EC 4.1.99.12). Catalysed by 3,4-dihydroxy 2-butanone 4-phosphate synthase / GTP cyclohydrolase II: ribBA.
6) 5-Amino-6-(1-D-ribitylamino)uracil + L-3,4-Dihydroxybutan-2-one 4-phosphate => 6,7-Dimethyl-8-(D-ribityl)lumazine. 5-Amino-6-(1-D-ribitylamino)uracil + L-3,4-Dihydroxybutan-2-one 4-phosphate <=> 6,7-Dimethyl-8-(D-ribityl)lumazine + 2 H2O + Orthophosphate (R04457, EC 2.5.1.78). Catalysed by 6,7-dimethyl-8-ribityllumazine synthase: ribH (PQV96_12385).
7) 6,7-Dimethyl-8-(D-ribityl)lumazine => Riboflavin. 2 6,7-Dimethyl-8-(D-ribityl)lumazine <=> Riboflavin + 5-Amino-6-(1-D-ribitylamino)uracil (R00066, EC 2.5.1.9). Catalysed by riboflavin synthase: PQV96_04450.
8) Riboflavin => FMN. ATP + Riboflavin <=> ADP + FMN (R00549, EC 2.7.1.26). Catalysed by riboflavin kinase / FMN adenylyltransferase: PQV96_14655.
9) FMN => FAD. ATP + FMN <=> Diphosphate + FAD (R00161, EC 2.7.7.2). Catalysed by riboflavin kinase / FMN adenylyltransferase: PQV96_14655.

[Further reactions]
  FMN => Riboflavin. FMN + H2O <=> Riboflavin + Orthophosphate (R00548, EC 3.1.3.102). Catalysed by FMN hydrolase / 5-amino-6-(5-phospho-D-ribitylamino)uracil phosphatase: PQV96_07930.
  Reduced FMN => Dimethylbenzimidazole. Reduced FMN + Oxygen <=> Dimethylbenzimidazole + D-Erythrose 4-phosphate + H2O (R09083, EC 1.13.11.79). Catalysed by 5,6-dimethylbenzimidazole synthase: bluB (PQV96_10500).
  Dimethylallyl phosphate + Reduced FMN => Prenylated FMNH2. Dimethylallyl phosphate + Reduced FMN <=> Prenylated FMNH2 + Orthophosphate (R11225, EC 2.5.1.129). Catalysed by flavin prenyltransferase: PQV96_00655.
  FMN => Reduced FMN. Reduced FMN + NADP+ <=> FMN + NADPH + H+ (R05706, EC 1.5.1.38). Catalysed by FMN reductase: ssuE (PQV96_09865), msuE (PQV96_19885).

[Modules complete in this genome]
  Riboflavin biosynthesis, plants and bacteria, GTP => riboflavin/FMN/FAD (M00125)
